Dlgap5
Organism: Rattus norvegicus (translated from human by orthology)
Identifier: B1WC75

Regulation collected from pathway and interaction resources:
Cdk1 (Cyclin-dependent kinase 1) acts on Dlgap5 [ELM, HPRD, PhosphoSite, dbPTM, iPTMnet, phosphoELM; PMID 15145941, 16964243, 17081983, 18220336, 18669648, 19007248]
A0A8I5ZXM5 activates Dlgap5 [HPRD, NCI-PID, PhosphoPoint, PhosphoSite, SIGNOR, Wang, dbPTM, iPTMnet, phosphoELM; PMID 16631581, 15987997, 18220336, 18669648, 19690332]
A6J4J4 acts on Dlgap5 [SPIKE; PMID 17525332]
Fbxo7 (F-box only protein 7) inhibits Dlgap5 [SIGNOR; PMID 15145941]
Signalling regulators without a cited paper, each acts on Dlgap5: Cdk2 [HPRD, PhosphoSite, iPTMnet, phosphoELM]; Mapk1 [iPTMnet]
A0A0G2JSI8 regulates transcription of Dlgap5 [HTRIdb; PMID 20610535]
E2f4 regulates transcription of Dlgap5 [HTRIdb, PAZAR, ReMap, DoRothEA confidence B; PMID 17531812]
Rel induces transcription of Dlgap5 [ExTRI, NTNU.Curated; PMID 21549688]
Binding partners, no direction known: Btrc [HPRD, SPIKE; PMID 12902344, 16189514]; Traf2 [HPRD, SPIKE; PMID 16189514, 16713569]; Trim37 [HPRD, SPIKE; PMID 16189514, 16713569]